AGORA2 Pseudomonas aeruginosa 2 1 26: Vitamin B2 metabolism
Organism: Pseudomonas aeruginosa 2 1 26
13 reactions and 12 genes.
Reactions are grouped by the subsystem they have in other AGORA2 strains.

1. 3,4-Dihydroxy-2-butanone-4-phosphate synthase, EC 4.1.99.12
   D-ribulose 5-phosphate(2-) => 3,4-dihydroxy-2-butanone 4-phosphate + Formate + H+  (cytoplasm)
   Genes: HMPREF1030_RS08180

2. riboflavin synthase, EC 2.5.1.9
   4-(1-D-Ribitylamino)-5-aminouracil + 3,4-dihydroxy-2-butanone 4-phosphate => 6,7-Dimethyl-8-(1-D-ribityl)lumazine + 2 H2O + phosphate  (cytoplasm)
   Genes: HMPREF1030_RS08185

3. riboflavin synthase, EC 2.5.1.9
   2 6,7-Dimethyl-8-(1-D-ribityl)lumazine => 4-(1-D-Ribitylamino)-5-aminouracil + Riboflavin  (cytoplasm)
   Genes: HMPREF1030_RS08175

4. Riboflavin Kinase, EC 2.7.1.26
   ATP + Riboflavin => ADP + FMN + H+  (cytoplasm)
   Genes: HMPREF1030_RS35600

5. FMN Adenylyltransferase, EC 2.7.7.2
   ATP + FMN + H+ => FAD + Diphosphate  (cytoplasm)
   Genes: HMPREF1030_RS35600

6. FMN reductase, EC 1.5.1.29
   FMN + H+ + NADPH => Reduced FMN + NADP+  (cytoplasm)
   Genes: HMPREF1030_RS11165

7. Ferroxidase, EC 1.16.3.1
   4 Fe2+ + 4 H+ + O2 => 4 Fe3+ + 2 H2O  (cytoplasm)
   Genes: HMPREF1030_RS36000 or HMPREF1030_RS10840

8. GTP cyclohydrolase II, EC 3.5.4.25
   GTP + 3 H2O => 2,5-Diamino-6-hydroxy-4-(5-phosphoribosylamino)-pyrimidine + Formate + 2 H+ + Diphosphate  (cytoplasm)
   Genes: HMPREF1030_RS08215 or HMPREF1030_RS08180

9. diaminohydroxyphosphoribosylaminopyrimidine deaminase, EC 3.5.4.26
   2,5-Diamino-6-hydroxy-4-(5-phosphoribosylamino)-pyrimidine + H2O + H+ => 5-Amino-6-(5-phosphoribosylamino)uracil + Ammonium  (cytoplasm)
   Genes: HMPREF1030_RS08170

10. 5-amino-6-(5-phosphoribosylamino)uracil reductase, EC 1.1.1.193
   5-Amino-6-(5-phosphoribosylamino)uracil + H+ + NADPH => 5-Amino-6-(5-phosphoribitylamino)uracil + NADP+  (cytoplasm)
   Genes: HMPREF1030_RS08170

11. pyrimidine phosphatase, EC 3.1.3.-
   5-Amino-6-(5-phosphoribitylamino)uracil + H2O => 4-(1-D-Ribitylamino)-5-aminouracil + phosphate  (cytoplasm)

12. GTP diphosphokinase, EC 2.7.6.5
   ATP + GTP => AMP + Guanosine 3-diphosphate 5-triphosphate + H+  (cytoplasm)
   Genes: HMPREF1030_RS27825 or HMPREF1030_RS19910

13. 5-Nucleotidase (dTMP), EC 3.1.3.35, 3.1.3.5, 3.1.3.89
   H2O + NMN => phosphate + N-Ribosylnicotinamide  (cytoplasm)
   Genes: HMPREF1030_RS10370

Genes: HMPREF1030_RS08170, HMPREF1030_RS08180, HMPREF1030_RS36000, HMPREF1030_RS10840, HMPREF1030_RS35600, HMPREF1030_RS11165, HMPREF1030_RS08215, HMPREF1030_RS27825, HMPREF1030_RS19910, HMPREF1030_RS10370, HMPREF1030_RS08185, HMPREF1030_RS08175